Coenzyme F0 biosynthesis in Solihabitans fulvus

Class: Cofactor biosynthesis. Proteins placed by automatic annotation (unreviewed entries).

Member: 5-amino-6-(D-ribitylamino)uracil--L-tyrosine 4-hydroxyphenyl transferase (EC 2.5.1.147); 7,8-didemethyl-8-hydroxy-5-deazariboflavin synthase (EC 4.3.1.32). Genes: F0L68_05665 (A0A5B2XP14)
  5-amino-6-(D-ribitylamino)uracil + L-tyrosine + S-adenosyl-L-methionine = 5-amino-5-(4-hydroxybenzyl)-6-(D-ribitylimino)-5,6-dihydrouracil + 2-iminoacetate + 5'-deoxyadenosine + L-methionine + H(+) [RHEA:55200]
  5-amino-5-(4-hydroxybenzyl)-6-(D-ribitylimino)-5,6-dihydrouracil + S-adenosyl-L-methionine = 7,8-didemethyl-8-hydroxy-5-deazariboflavin + 5'-deoxyadenosine + L-methionine + NH4(+) + H(+) [RHEA:55204]
